A KEGG organism pathway
Organism: Thauera aromatica (Prokaryotes > Bacteria > Betaproteobacteria > Thauera)
Derived from the reference map by orthology, which does not show that the pathway is active here.
Only part of this genome's gene assignments is listed here.

Reactions:
1-Deoxy-D-xylulose 5-phosphate + Iminoglycine + Thiocarboxy-[sulfur-carrier protein] => 2-[(2R,5Z)-2-Carboxy-4-methylthiazol-5(2H)-ylidene]ethyl phosphate. 1-Deoxy-D-xylulose 5-phosphate + Iminoglycine + Thiocarboxy-[sulfur-carrier protein] <=> 2-[(2R,5Z)-2-Carboxy-4-methylthiazol-5(2H)-ylidene]ethyl phosphate + Sulfur-carrier protein + 2 H2O (R10247, EC 2.8.1.10). Catalysed by thiazole synthase: Tharo_3336.
Aminoimidazole ribotide => 4-Amino-2-methyl-5-(phosphooxymethyl)pyrimidine. Aminoimidazole ribotide + S-Adenosyl-L-methionine <=> 4-Amino-2-methyl-5-(phosphooxymethyl)pyrimidine + 5'-Deoxyadenosine + L-Methionine + Formate + CO (R03472, EC 4.1.99.17). Catalysed by phosphomethylpyrimidine synthase: Tharo_0891.
D-Glyceraldehyde 3-phosphate + Pyruvate => 1-Deoxy-D-xylulose 5-phosphate. Pyruvate + D-Glyceraldehyde 3-phosphate <=> 1-Deoxy-D-xylulose 5-phosphate + CO2 (R05636, EC 2.2.1.7). Catalysed by 1-deoxy-D-xylulose-5-phosphate synthase: Tharo_1653.

The pathway described above: Thiamine metabolism - Thauera aromatica
KEGG pathway tak00730
Class: Metabolism > Metabolism of cofactors and vitamins
